# CDH13
Organism: Sus scrofa

Ligands in cell-cell communication lists:
ADIPOQ: listed by ConnectomeDB2025; inferred from the human pair; PMID 15210937